# Amino sugar and nucleotide sugar metabolism - Paracoccus sanguinis
KEGG pathway psan00520
Organism: Paracoccus sanguinis (Prokaryotes > Bacteria > Alphaproteobacteria > Paracoccus)
Derived from the reference map by orthology, which does not show that the pathway is active here.
Class: Metabolism > Glycan biosynthesis and metabolism

## UDP-MurNAc biosynthesis, Fru-6P => UDP-MurNAc (module M00995, complete in this genome)
Step 1: D-Fructose 6-phosphate => D-Glucosamine 6-phosphate. L-Glutamine + D-Fructose 6-phosphate <=> L-Glutamate + D-Glucosamine 6-phosphate (R00768, EC 2.6.1.16). Catalysed by glutamine---fructose-6-phosphate transaminase (isomerizing): glmS (HGN31_00685).
Step 2: D-Glucosamine 6-phosphate <=> alpha-D-Glucosamine 1-phosphate. alpha-D-Glucosamine 1-phosphate <=> D-Glucosamine 6-phosphate (R02060, EC 5.4.2.10). Catalysed by phosphoglucosamine mutase: HGN31_04210.
Step 3: alpha-D-Glucosamine 1-phosphate => N-Acetyl-alpha-D-glucosamine 1-phosphate. Acetyl-CoA + alpha-D-Glucosamine 1-phosphate <=> CoA + N-Acetyl-alpha-D-glucosamine 1-phosphate (R05332, EC 2.3.1.157). Catalysed by bifunctional UDP-N-acetylglucosamine pyrophosphorylase / glucosamine-1-phosphate N-acetyltransferase: glmU (HGN31_00680).
Step 4: N-Acetyl-alpha-D-glucosamine 1-phosphate => UDP-N-acetyl-alpha-D-glucosamine. UTP + N-Acetyl-alpha-D-glucosamine 1-phosphate <=> Diphosphate + UDP-N-acetyl-alpha-D-glucosamine (R00416, EC 2.7.7.23). Catalysed by bifunctional UDP-N-acetylglucosamine pyrophosphorylase / glucosamine-1-phosphate N-acetyltransferase: glmU.
Step 5: UDP-N-acetyl-alpha-D-glucosamine => UDP-N-acetyl-3-(1-carboxyvinyl)-D-glucosamine. Phosphoenolpyruvate + UDP-N-acetyl-alpha-D-glucosamine <=> UDP-N-acetyl-3-(1-carboxyvinyl)-D-glucosamine + Orthophosphate (R00660, EC 2.5.1.7). Catalysed by UDP-N-acetylglucosamine 1-carboxyvinyltransferase: murA (HGN31_14305).
Step 6: UDP-N-acetyl-3-(1-carboxyvinyl)-D-glucosamine => UDP-N-acetylmuramate. UDP-N-acetylmuramate + NAD+ <=> UDP-N-acetyl-3-(1-carboxyvinyl)-D-glucosamine + NADH + H+ (R03191, EC 1.3.1.98). Catalysed by UDP-N-acetylmuramate dehydrogenase: murB (HGN31_11615). Alternatively: UDP-N-acetylmuramate + NADP+ <=> UDP-N-acetyl-3-(1-carboxyvinyl)-D-glucosamine + NADPH + H+ (R03192, EC 1.3.1.98). Catalysed by UDP-N-acetylmuramate dehydrogenase: murB.

## GDP-Man biosynthesis, Fru-6P => GDP-Man (module M01000, complete in this genome)
Step 1: D-Fructose 6-phosphate <=> D-Mannose 6-phosphate. D-Mannose 6-phosphate <=> D-Fructose 6-phosphate (R00772, EC 5.3.1.8). Catalysed by mannose-1-phosphate guanylyltransferase / mannose-6-phosphate isomerase: HGN31_01380.
Step 2: D-Mannose 6-phosphate <=> D-Mannose 1-phosphate (R01818, EC 5.4.2.8). Catalysed by phosphomannomutase: HGN31_05080.
Step 3: D-Mannose 1-phosphate <=> GDP-mannose. GTP + D-Mannose 1-phosphate <=> Diphosphate + GDP-mannose (R00885, EC 2.7.7.13). Catalysed by mannose-1-phosphate guanylyltransferase / mannose-6-phosphate isomerase: HGN31_01380.

## UDP-GlcA/GalA biosynthesis, UDP-Glc => UDP-GlcA => UDP-GalA (module M00999, complete in this genome)
Step 1: UDP-glucose => UDP-glucuronate. UDP-glucose + H2O + 2 NAD+ <=> UDP-glucuronate + 2 NADH + 2 H+ (R00286, EC 1.1.1.22). Catalysed by UDPglucose 6-dehydrogenase: HGN31_10040.
Step 2: UDP-glucuronate <=> UDP-D-galacturonate (R01385, EC 5.1.3.6). Catalysed by UDP-glucuronate 4-epimerase: HGN31_03205.

## UDP-Galf biosynthesis, UDP-Glc => UDP-Galf (module M01004, complete in this genome)
Step 1: UDP-glucose <=> UDP-alpha-D-galactose (R00291, EC 5.1.3.2). Catalysed by UDP-glucose 4-epimerase: galE (HGN31_04780).
Step 2: UDP-alpha-D-galactose <=> UDP-alpha-D-galactofuranose (R00505, EC 5.4.99.9). Catalysed by UDP-galactopyranose mutase: glf (HGN31_11375).

## UDP-Glc biosynthesis, Glc => UDP-Glc (module M00549, partly present)
Step 1: alpha-D-Glucose => alpha-D-Glucose 6-phosphate. Reaction R01786 or R02189. No gene is listed for this step.
Step 2: alpha-D-Glucose 6-phosphate <=> D-Glucose 1-phosphate. D-Glucose 1-phosphate <=> alpha-D-Glucose 6-phosphate (R00959, EC 5.4.2.2). Catalysed by phosphoglucomutase: HGN31_06200.
Step 3: D-Glucose 1-phosphate <=> UDP-glucose. UTP + D-Glucose 1-phosphate <=> Diphosphate + UDP-glucose (R00289, EC 2.7.7.9). Catalysed by UTP--glucose-1-phosphate uridylyltransferase: HGN31_04785.

## UDP-MurNAc biosynthesis, anhMurNAc => UDP-MurNAc (module M00996, partly present)
Step 1: 1,6-Anhydro-N-acetyl-beta-muramate => N-Acetylmuramic acid 6-phosphate. ATP + 1,6-Anhydro-N-acetyl-beta-muramate + H2O <=> ADP + N-Acetylmuramic acid 6-phosphate (R12755, EC 2.7.1.170). Catalysed by anhydro-N-acetylmuramic acid kinase: HGN31_03625.
Step 2: N-Acetylmuramic acid 6-phosphate => N-Acetylmuramate. Reaction R11785. No gene is listed for this step.
Step 3: N-Acetylmuramate => N-Acetylmuramic acid alpha-1-phosphate. Reaction R11024. No gene is listed for this step.
Step 4: N-Acetylmuramic acid alpha-1-phosphate => UDP-N-acetylmuramate. N-Acetylmuramic acid alpha-1-phosphate + UTP <=> UDP-N-acetylmuramate + Diphosphate (R11025, EC 2.7.7.99). Catalysed by N-acetyl-alpha-D-muramate 1-phosphate uridylyltransferase: HGN31_09910.

## Further reactions
N-Acetyl-D-glucosamine => N-Acetyl-D-glucosamine 6-phosphate. ATP + N-Acetyl-D-glucosamine <=> ADP + N-Acetyl-D-glucosamine 6-phosphate (R01201, EC 2.7.1.59). Catalysed by N-acetylglucosamine kinase: HGN31_07830.
UDP-N-acetyl-alpha-D-glucosamine <=> UDP-N-acetyl-D-mannosamine (R00420, EC 5.1.3.14). Catalysed by UDP-N-acetylglucosamine 2-epimerase (non-hydrolysing): wecB (HGN31_01215).
N-Acetyl-D-glucosamine 6-phosphate => D-Glucosamine 6-phosphate. N-Acetyl-D-glucosamine 6-phosphate + H2O <=> D-Glucosamine 6-phosphate + Acetate (R02059, EC 3.5.1.25). Catalysed by N-acetylglucosamine-6-phosphate deacetylase: HGN31_08070.
Chitobiose => N-Acetyl-D-glucosamine. Chitobiose + H2O <=> 2 N-Acetyl-D-glucosamine (R00022, EC 3.2.1.52). Catalysed by beta-N-acetylhexosaminidase: nagZ (HGN31_00670).
alpha-D-Glucose 6-phosphate <=> beta-D-Fructose 6-phosphate (R02740, EC 5.3.1.9). Catalysed by glucose-6-phosphate isomerase: pgi (HGN31_03815).
alpha-D-Glucose 6-phosphate <=> D-Fructose 6-phosphate (R13199, EC 5.3.1.9). Catalysed by glucose-6-phosphate isomerase: pgi.
D-Glucose 1-phosphate => dTDP-glucose. dTTP + D-Glucose 1-phosphate <=> Diphosphate + dTDP-glucose (R02328, EC 2.7.7.24). Catalysed by glucose-1-phosphate thymidylyltransferase: rfbA (HGN31_05290).
UDP-glucose => UDP-6-sulfoquinovose. UDP-glucose + Sulfite <=> UDP-6-sulfoquinovose + H2O (R05775, EC 3.13.1.1). Catalysed by UDP-sulfoquinovose synthase: HGN31_06135.
UDP-L-arabinose <=> UDP-L-arabinofuranose (R09009, EC 5.4.99.9). Catalysed by UDP-galactopyranose mutase: glf.
D-Mannose => D-Mannose 6-phosphate. Protein N(pi)-phospho-L-histidine + D-Mannose <=> Protein histidine + D-Mannose 6-phosphate (R02630, EC 2.7.1.191). Catalysed by mannose PTS system EIIA component: HGN31_03860.
D-Fructose => D-Fructose 6-phosphate. ATP + D-Fructose <=> ADP + D-Fructose 6-phosphate (R00760, EC 2.7.1.4). Catalysed by fructokinase: HGN31_05055.

## Modules complete in this genome
UDP-GlcNAc biosynthesis, prokaryotes, Fru-6P => UDP-GlcNAc (M00909)
UDP-MurNAc biosynthesis, Fru-6P => UDP-MurNAc (M00995)
UDP-GlcA/GalA biosynthesis, UDP-Glc => UDP-GlcA => UDP-GalA (M00999)
UDP-Galf biosynthesis, UDP-Glc => UDP-Galf (M01004)
GDP-Man biosynthesis, Fru-6P => GDP-Man (M01000)
